Organism: Chara braunii
Source: MapMan bin assignment (PLAZA 5.0)

Genes assigned to this bin (2):
- CBR_g38981
- CBR_g4874

MapMan bin: Protein modification > targeting peptide maturation > plastid > carboxy-terminal processing peptidase (CtpA)
Identifier: 18.11.3.3
Parent bin: Protein modification > targeting peptide maturation > plastid
